Pyridoxal 5'-phosphate salvage in Nannizzia gypsea CBS 118893

Class: Cofactor metabolism. Proteins placed by automatic annotation (unreviewed entries).

Other members. Genes: MGYG_03207 (E4URE1)
